One subsystem of Gut microbiome atlas model msp_0608, a genome-scale metabolic model of Muribaculaceae bacterium sp7 (metagenomic species pangenome msp_0608): 13 reactions.
The model file names no subsystems; reactions are grouped by the subsystem or pathway that their identifiers have in BiGG, VMH, KEGG or MetaCyc, so a group may be only a fragment of its pathway.

reaction | equation | compartment | EC | gene rule | PMID
L-Serine hydro-lyase (adding indoleglycerol-phosphate) | L-Serine + indol => H2O + L-Tryptophan | cytosol | 4.2.1.20 | - | -
L-Arogenate hydro-lyase (decarboxylating) | H+ + Pretyrosine => H2O + CO2 + L-Phenylalanine | cytosol | 4.2.1.51, 4.2.1.91 | - | -
Phosphoenolpyruvate:D-erythrose-4-phosphate | H2O + Phosphoenolpyruvate + D-Erythrose4-phosphate => Phosphate + H+ + DAHP | cytosol | 2.5.1.54, 4.1.2.15 | - | -
2-Dehydro-3-deoxy-D-arabino-heptonate 7-phosphate phosphate-lyase | DAHP => Phosphate + H+ + 5-Dehydroquinate | cytosol | 4.2.3.4, 4.6.1.3 | - | -
3-Dehydroquinate hydro-lyase | 5-Dehydroquinate => H2O + 3-Dehydroshikimate | cytosol | 4.2.1.10 | - | -
Shikimate:NADP+ 5-oxidoreductase | NADP + Shikimate <=> NADPH + H+ + 3-Dehydroshikimate | cytosol | 1.1.1.25, 1.1.1.282 | - | -
(1S,2R)-1-C-(indol-3-yl)glycerol 3-phosphate | Glyceraldehyde3-phosphate + indol => Indoleglycerol phosphate | cytosol | 4.1.2.8, 4.2.1.20 | - | -
ATP:shikimate 3-phosphotransferase | ATP + Shikimate => ADP + 3-phosphoshikimate | cytosol | 2.7.1.71 | - | -
Phosphoenolpyruvate:3-phosphoshikimate | Phosphoenolpyruvate + 3-phosphoshikimate <=> Phosphate + H+ + 5-O--1-Carboxyvinyl-3-phosphoshikimate | cytosol | 2.5.1.19 | - | -
5-O-(1-Carboxyvinyl)-3-phosphoshikimate phosphate-lyase | 5-O--1-Carboxyvinyl-3-phosphoshikimate => Phosphate + H+ + Chorismate | cytosol | 4.2.3.5 | - | -
Chorismate pyruvatemutase | Chorismate => Prephenate | cytosol | 5.4.99.5 | - | -
Prephenate hydro-lyase (decarboxylating) | H+ + Prephenate => H2O + CO2 + Phenylpyruvate | cytosol | 4.2.1.51, 4.2.1.91 | - | -
Prephenate:NAD+ oxidoreductase(decarboxylating) | NAD + Prephenate => NADH + CO2 + p-hydroxyphenylpyruvate | cytosol | 1.3.1.12, 1.3.1.43, 1.3.1.52 | - | -

Subsystem: Phenylalanine, tyrosine and tryptophan biosynthesis